# S100B
Organism: Equus caballus

Receptors in cell-cell communication lists:
AGER: listed by ConnectomeDB2025; inferred from the human pair; PMID 23729438, 25945582
ALCAM: listed by ConnectomeDB2025; inferred from the human pair; PMID 23729438